Organism: Roseicitreum antarcticum ZS2-28, genome GCF_014681765.1 (Alphaproteobacteria); 16 of 20 orthologous groups of one pathway present.

- PurF, Glutamine phosphoribosylpyrophosphate amidotransferase (COG0034; EC 2.4.2.14): H9529_RS01405 (WP_092885832.1, 486 aa)
  5-phospho-beta-D-ribosylamine + L-glutamate + diphosphate = 5-phospho-alpha-D-ribose 1-diphosphate + L-glutamine + H2O
- PurD, Phosphoribosylamine-glycine ligase (COG0151; EC 6.3.4.13): H9529_RS06735 (WP_092888043.1, 423 aa)
  5-phospho-beta-D-ribosylamine + glycine + ATP = N(1)-(5-phospho-beta-D-ribosyl)glycinamide + ADP + phosphate + H(+)
- PurN, Folate-dependent phosphoribosylglycinamide formyltransferase (COG0299; EC 2.1.2.2): H9529_RS01570 (WP_092885889.1, 197 aa)
  N(1)-(5-phospho-beta-D-ribosyl)glycinamide + (6R)-10-formyltetrahydrofolate = N(2)-formyl-N(1)-(5-phospho-beta-D-ribosyl)glycinamide + (6S)-5,6,7,8-tetrahydrofolate + H(+)
- PurL1, Phosphoribosylformylglycinamidine (FGAM) synthase, synthetase domain (COG0046; EC 6.3.5.3): H9529_RS04030 (WP_092889898.1, 724 aa)
  N(2)-formyl-N(1)-(5-phospho-beta-D-ribosyl)glycinamide + L-glutamine + ATP + H2O = 2-formamido-N(1)-(5-O-phospho-beta-D-ribosyl)acetamidine + L-glutamate + ADP + phosphate + H(+)
- PurL2, Phosphoribosylformylglycinamidine (FGAM) synthase, glutamine amidotransferase domain (COG0047; EC 6.3.5.3): H9529_RS04530 (WP_092889318.1, 222 aa)
  N(2)-formyl-N(1)-(5-phospho-beta-D-ribosyl)glycinamide + L-glutamine + ATP + H2O = 2-formamido-N(1)-(5-O-phospho-beta-D-ribosyl)acetamidine + L-glutamate + ADP + phosphate + H(+)
- PurS, Phosphoribosylformylglycinamidine (FGAM) synthase, PurS subunit (COG1828; EC 6.3.5.3): H9529_RS04535 (WP_092889315.1, 76 aa)
  N(2)-formyl-N(1)-(5-phospho-beta-D-ribosyl)glycinamide + L-glutamine + ATP + H2O = 2-formamido-N(1)-(5-O-phospho-beta-D-ribosyl)acetamidine + L-glutamate + ADP + phosphate + H(+)
- PurM, Phosphoribosylaminoimidazole (AIR) synthetase (COG0150; EC 6.3.3.1): H9529_RS01565 (WP_092885887.1, 354 aa)
  2-formamido-N(1)-(5-O-phospho-beta-D-ribosyl)acetamidine + ATP = 5-amino-1-(5-phospho-beta-D-ribosyl)imidazole + ADP + phosphate + H(+)
- PurK, Phosphoribosylaminoimidazole carboxylase (NCAIR synthetase) (COG0026; EC 6.3.4.18): H9529_RS05400 (WP_092890655.1, 360 aa)
  5-amino-1-(5-phospho-beta-D-ribosyl)imidazole + hydrogencarbonate + ATP = 5-carboxyamino-1-(5-phospho-D-ribosyl)imidazole + ADP + phosphate + 2 H(+)
- PurE, Phosphoribosylcarboxyaminoimidazole (NCAIR) mutase (COG0041; EC 5.4.99.18): H9529_RS05405 (WP_092890658.1, 162 aa)
  5-carboxyamino-1-(5-phospho-D-ribosyl)imidazole + H(+) = 5-amino-1-(5-phospho-D-ribosyl)imidazole-4-carboxylate
- PurC, Phosphoribosylaminoimidazole-succinocarboxamide (SAICAR) synthase (COG0152; EC 6.3.2.6): H9529_RS04540 (WP_092889312.1, 253 aa)
  5-amino-1-(5-phospho-D-ribosyl)imidazole-4-carboxylate + L-aspartate + ATP = (2S)-2-[5-amino-1-(5-phospho-beta-D-ribosyl)imidazole-4-carboxamido]succinate + ADP + phosphate + 2 H(+)
- PurB, Adenylosuccinate lyase (COG0015; EC 4.3.2.2): H9529_RS00765 (WP_092885622.1, 478 aa), H9529_RS11030 (WP_092884251.1, 454 aa), H9529_RS15765 (WP_092886790.1, 435 aa)
  (1) N(6)-(1,2-dicarboxyethyl)-AMP = fumarate + AMP. (2) (2S)-2-[5-amino-1-(5-phospho-beta-D-ribosyl)imidazole-4-carboxamido]succinate = 5-amino-1-(5-phospho-beta-D-ribosyl)imidazole-4-carboxamide + fumarate
- PurH, Phosphoribosylaminoimidazolecarboxamide formyltransferase (AICAR transformylase) (COG0138; EC 2.1.2.3): H9529_RS13715 (WP_092885130.1, 529 aa)
  (6R)-10-formyltetrahydrofolate + 5-amino-1-(5-phospho-beta-D-ribosyl)imidazole-4-carboxamide = 5-formamido-1-(5-phospho-D-ribosyl)imidazole-4-carboxamide + (6S)-5,6,7,8-tetrahydrofolate
- PurA, Adenylosuccinate synthase (COG0104; EC 6.3.4.4): H9529_RS13660 (WP_092885112.1, 430 aa)
  IMP + L-aspartate + GTP = N(6)-(1,2-dicarboxyethyl)-AMP + GDP + phosphate + 2 H(+)
- GuaB, IMP dehydrogenase/GMP reductase (COG0516; EC 1.1.1.205): H9529_RS03235 (WP_092891191.1, 482 aa)
  IMP + NAD(+) + H2O = XMP + NADH + H(+)
- GuaA1, GMP synthase, glutamine amidotransferase domain (COG0518; EC 6.3.5.2): H9529_RS05535 (WP_092890730.1, 521 aa), H9529_RS07005 (WP_092887909.1, 240 aa)
  XMP + L-glutamine + ATP + H2O = GMP + L-glutamate + AMP + diphosphate + 2 H(+)
- GuaA2, GMP synthase, PP-ATPase domain/subunit (COG0519; EC 6.3.5.2): H9529_RS05535 (WP_092890730.1, 521 aa)
  XMP + L-glutamine + ATP + H2O = GMP + L-glutamate + AMP + diphosphate + 2 H(+)
Not found in this genome: PurT (COG0027), PurU (COG0788), PurP (COG1759), PurO (COG3363)

Pathway or system: Purine biosynthesis.
